Pathway: ABC transporters - Rahnella aquatilis CIP 78.65 = ATCC 33071
KEGG pathway raq02010
Organism: Rahnella aquatilis CIP 78.65 = ATCC 33071 (Prokaryotes > Bacteria > Enterobacteria > Rahnella)
Projected from a reference pathway through KEGG orthologs, so not all of it need apply to this organism.
Class: Environmental Information Processing > Membrane transport

## Interactions and regulation (reference wiring, genes placed by orthology)
  Sulfate/Thiosulfate is linked to the complex of Rahaq2_1170 [cysA] + Rahaq2_1169 [cysW] + Rahaq2_1168 [cysU] + Rahaq2_1167 [cysP] (relation type not given).
  Orthophosphate is linked to the complex of Rahaq2_4550 [pstB] + Rahaq2_4549 [pstA] + Rahaq2_4548 [pstC] + Rahaq2_4547 [pstS] (relation type not given).
  Nitrate/Nitrite/Cyanate is linked to the complex of Rahaq2_2233 [nrtC] + Rahaq2_2232 [nrtB] + Rahaq2_2231 [nrtA] (relation type not given).
  L-Lysine/L-Arginine/L-Ornithine is linked to the complex of Rahaq2_1682 [argT]/Rahaq2_3128 [argT]/Rahaq2_3550 [argT] + Rahaq2_1311 [hisQ] + Rahaq2_1312 [hisM] + Rahaq2_1313 [hisP] (relation type not given).
  L-Glutamine is linked to the complex of Rahaq2_1429 [glnQ] + Rahaq2_1430 [glnP] + Rahaq2_1431 [glnH] (relation type not given).
  Orthophosphoric monoester is linked to the complex of Rahaq2_3096 [phnC] + Rahaq2_3093 [phnE]/Rahaq2_3094 [phnE] + Rahaq2_3095 [phnD] (relation type not given).
  L-Histidine is linked to the complex of Rahaq2_1313 [hisP] + Rahaq2_1311 [hisQ] + Rahaq2_1312 [hisM] + Rahaq2_1310 [hisJ] (relation type not given).
  Lipopolysaccharide is linked to the complex of Rahaq2_0623 [wzt] + Rahaq2_0624 [wzm] (relation type not given).
  Alkanesulfonate is linked to the complex of Rahaq2_1591 [ssuB] + Rahaq2_1592 [ssuC] + Rahaq2_1594 [ssuA]/Rahaq2_2343 [ssuA] (relation type not given).
  L-Arginine is linked to the complex of Rahaq2_1485 [artP] + Rahaq2_1483 [artQ] + Rahaq2_1482 [artM] + Rahaq2_1484 [artI] + Rahaq2_1481 [artJ] (relation type not given).
  L-Glutamate/L-Aspartate is linked to the complex of Rahaq2_3236 [gltL] + Rahaq2_3234 [gltJ] + Rahaq2_3235 [gltK] + Rahaq2_3233 [gltI] (relation type not given).
  Thiamine is linked to the complex of Rahaq2_3850 [thiQ] + Rahaq2_3849 [thiP] + Rahaq2_3848 [thiB] (relation type not given).
  Fe3+ is linked to the complex of Rahaq2_1629 [afuC]/Rahaq2_2315 [afuC]/Rahaq2_2433 [afuC] + Rahaq2_1628 [afuB]/Rahaq2_2317 [afuB]/Rahaq2_2435 [afuB] + Rahaq2_1627 [afuA]/Rahaq2_2316 [afuA]/Rahaq2_2434 [afuA] (relation type not given).
  Molybdate is linked to the complex of Rahaq2_3146 [modF] + Rahaq2_3141 [modC] + Rahaq2_3142 [modB] + Rahaq2_3143 [modA]/Rahaq2_4149 [modA] (relation type not given).
  L-Cystine is linked to the complex of Rahaq2_2525 [tcyC] + Rahaq2_2526 [tcyB] + Rahaq2_2527 [tcyA] (relation type not given).
  L-Amino acid is linked to the complex of Rahaq2_4137 [aapP] + Rahaq2_4136 [aapM] + Rahaq2_4135 [aapQ] + Rahaq2_4134 [aapJ] (relation type not given).
  Lipoprotein is linked to the complex of Rahaq2_2956 [lolD] + Rahaq2_2955 [lolC_E_F]/Rahaq2_2957 [lolC_E_F] (relation type not given).
  Putrescine is linked to the complex of Rahaq2_2564 [potI] + Rahaq2_2566 [potG] + Rahaq2_2567 [potF] + Rahaq2_2565 [potH] (relation type not given).
  Lipopolysaccharide is linked to the complex of Rahaq2_4080 [lptB] + Rahaq2_3984 [lptG] + Rahaq2_3985 [lptF] (relation type not given).
  Heme is linked to the complex of Rahaq2_1268 [ccmA] + Rahaq2_1269 [ccmB] + Rahaq2_1270 [ccmC] (relation type not given).
  Maltose/Maltodextrin is linked to the complex of Rahaq2_0594 [malK] group (Rahaq2_0594 [malK], Rahaq2_1649 [malK], Rahaq2_4321 [malK], Rahaq2_2302 [msmX], Rahaq2_2442 [msmX], Rahaq2_4021 [msmX]) + Rahaq2_0591 [malG] + Rahaq2_0592 [malF] + Rahaq2_0593 [malE] (relation type not given).
  Betaine/Choline/L-Proline is linked to the complex of Rahaq2_0792 [proV] + Rahaq2_0791 [proW] + Rahaq2_0789 [proX]/Rahaq2_0790 [proX] (relation type not given).
  Betaine/Choline/L-Proline is linked to the complex of Rahaq2_2095 [opuA]/Rahaq2_3074 [opuA] + Rahaq2_2096 [opuBD] group (Rahaq2_2096 [opuBD], Rahaq2_2097 [opuBD], Rahaq2_3073 [opuBD], Rahaq2_3075 [opuBD]) + Rahaq2_2098 [opuC]/Rahaq2_3076 [opuC] (relation type not given).
  Galactose oligosaccharide/Cyclomaltodextrin/Maltodextrin is linked to the complex of Rahaq2_0594 [malK] group + Rahaq2_1652 [ganQ] + Rahaq2_1651 [ganP] + Rahaq2_1650 [cycB] (relation type not given).
  L-Valine/L-Leucine/L-Isoleucine is linked to the complex of Rahaq2_2760 [livF]/Rahaq2_4302 [livF] + Rahaq2_2761 [livG]/Rahaq2_4303 [livG] + Rahaq2_2762 [livM]/Rahaq2_4304 [livM] + Rahaq2_2763 [livH]/Rahaq2_4305 [livH] + Rahaq2_2764 [livK]/Rahaq2_4306 [livK] (relation type not given).
  Melibiose/Raffinose/Isomaltotriose is linked to Rahaq2_2302 [msmX]/Rahaq2_2442 [msmX]/Rahaq2_4021 [msmX] (relation type not given).
  Mannitol/D-Sorbitol is linked to Rahaq2_0594 [malK] group (relation type not given).
  D-Methionine is linked to the complex of Rahaq2_0957 [metN]/Rahaq2_2757 [metN] + Rahaq2_0956 [metI]/Rahaq2_2756 [metI] + Rahaq2_0955 [metQ] group (Rahaq2_0955 [metQ], Rahaq2_1257 [metQ], Rahaq2_2758 [metQ], Rahaq2_4672 [metQ]) (relation type not given).
  Urea is linked to the complex of Rahaq2_0090 [urtE]/Rahaq2_3120 [urtE] + Rahaq2_0091 [urtD] + Rahaq2_0092 [urtC] + Rahaq2_0093 [urtB] + Rahaq2_0094 [urtA] (relation type not given).
  Sucrose/Maltose/alpha,alpha-Trehalose is linked to Rahaq2_2302 [msmX]/Rahaq2_2442 [msmX]/Rahaq2_4021 [msmX] (relation type not given).
  Oligopeptide is linked to the complex of Rahaq2_2040 [oppF] + Rahaq2_2039 [oppD] + Rahaq2_2038 [oppC] + Rahaq2_2037 [oppB] + Rahaq2_2036 [oppA]/Rahaq2_2196 [oppA]/Rahaq2_2939 [oppA] (relation type not given).
  Dipeptide/Heme/5-Aminolevulinate is linked to the complex of Rahaq2_0121 [dppF] + Rahaq2_0120 [dppD] + Rahaq2_0119 [dppC] + Rahaq2_0118 [dppB] + Rahaq2_0117 [dppA]/Rahaq2_1315 [dppA] (relation type not given).
  alpha,alpha-Trehalose/Maltose is linked to Rahaq2_0594 [malK]/Rahaq2_1649 [malK]/Rahaq2_4321 [malK] (relation type not given).
  Glutathione is linked to the complex of Rahaq2_1463 [gsiA]/Rahaq2_2494 [gsiA] + Rahaq2_1466 [gsiD]/Rahaq2_2018 [gsiD]/Rahaq2_2491 [gsiD] + Rahaq2_1465 [gsiC] group (Rahaq2_1465 [gsiC], Rahaq2_2019 [gsiC], Rahaq2_2420 [gsiC], Rahaq2_2492 [gsiC]) + Rahaq2_1464 [gsiB]/Rahaq2_2020 [gsiB]/Rahaq2_2493 [gsiB] (relation type not given).
  Cellobiose is linked to Rahaq2_2302 [msmX]/Rahaq2_2442 [msmX]/Rahaq2_4021 [msmX] (relation type not given).
  alpha-1,5-L-Arabinobiose/alpha-1,5-L-Arabinotriose/alpha-1,5-L-Arabinotetraose is linked to Rahaq2_2302 [msmX]/Rahaq2_2442 [msmX]/Rahaq2_4021 [msmX] (relation type not given).
  Chitobiose is linked to Rahaq2_2302 [msmX]/Rahaq2_2442 [msmX]/Rahaq2_4021 [msmX] (relation type not given).
  Fe(III)dicitrate is linked to the complex of Rahaq2_4811 [fecB] + Rahaq2_4812 [fecC] + Rahaq2_4814 [fecE] + Rahaq2_4813 [fecD] (relation type not given).
  Phospholipid is linked to the complex of Rahaq2_4074 [mlaF] + Rahaq2_4073 [mlaE] + Rahaq2_4071 [mlaC] + Rahaq2_4072 [mlaD] + Rahaq2_4070 [mlaB] (relation type not given).
  Vitamin B12 is linked to the complex of Rahaq2_2854 [btuD] + Rahaq2_2856 [btuC] + Rahaq2_3732 [btuF] (relation type not given).
  Fe(III)hydroxamate is linked to the complex of Rahaq2_1958 [fhuD]/Rahaq2_3738 [fhuD] + Rahaq2_1957 [fhuB]/Rahaq2_3737 [fhuB] + Rahaq2_3739 [fhuC] (relation type not given).
  D-Glucose/D-Mannose is linked to Rahaq2_2302 [msmX]/Rahaq2_2442 [msmX]/Rahaq2_4021 [msmX] (relation type not given).
  Zinc cation is linked to the complex of Rahaq2_2133 [znuC] + Rahaq2_2132 [znuB] + Rahaq2_2134 [znuA] (relation type not given).
  Fe2+/Manganese is linked to the complex of Rahaq2_4891 [sitB] + Rahaq2_4893 [sitD] + Rahaq2_4892 [sitC] + Rahaq2_4890 [sitA] (relation type not given).
  L-Arabinose is linked to the complex of Rahaq2_2428 [araG] + Rahaq2_2427 [araH] + Rahaq2_2429 [araF] (relation type not given).
  Methyl beta-D-galactoside is linked to the complex of Rahaq2_1476 [mglA] + Rahaq2_1477 [mglC] + Rahaq2_1475 [mglB] (relation type not given).
  D-Xylose is linked to the complex of Rahaq2_2590 [xylG] + Rahaq2_2589 [xylH] + Rahaq2_2591 [xylF] (relation type not given).
  AI-2/D-Ribose/D-Xylose is linked to the complex of Rahaq2_1982 [rbsA]/Rahaq2_4525 [rbsA] + Rahaq2_1984 [rbsC]/Rahaq2_4524 [rbsC] + Rahaq2_1983 [rbsB]/Rahaq2_4523 [rbsB] (relation type not given).
  D-Galactofuranose is linked to the complex of Rahaq2_4397 [ytfQ] + Rahaq2_4396 [ytfR] + Rahaq2_4394 [ytfT]/Rahaq2_4395 [ytfT] (relation type not given).
  D-Rhamnose is linked to the complex of Rahaq2_4740 [rhaT] + Rahaq2_4738 [rhaQ] + Rahaq2_4739 [rhaP] + Rahaq2_4741 [rhaS] (relation type not given).
  AI-2 is linked to the complex of Rahaq2_2599 [lsrA] + Rahaq2_2597 [lsrD] + Rahaq2_2598 [lsrC] + Rahaq2_2596 [lsrB] (relation type not given).
  sn-Glycerol 3-phosphate is linked to the complex of Rahaq2_2240 [ugpC]/Rahaq2_3558 [ugpC]/Rahaq2_4297 [ugpC] + Rahaq2_2243 [ugpE]/Rahaq2_3560 [ugpE]/Rahaq2_4298 [ugpE] + Rahaq2_2242 [ugpA]/Rahaq2_3561 [ugpA]/Rahaq2_4299 [ugpA] + Rahaq2_2241 [ugpB]/Rahaq2_3557 [ugpB]/Rahaq2_4300 [ugpB] (relation type not given).

## Genes
  Rahaq2_1167: sulfate/thiosulfate-binding protein [K02048]
  Rahaq2_4443: sulfate/thiosulfate-binding protein [K23163]
  Rahaq2_1168: sulfate ABC transporter, permease protein CysT [K02046]
  Rahaq2_1169: sulfate ABC transporter, permease protein CysW [K02047]
  Rahaq2_1170: sulfate ABC transporter, ATP-binding protein [K02045; EC 7.3.2.3]
  Rahaq2_2231: ABC-type nitrate/sulfonate/bicarbonate transport system, periplasmic component [K15576]
  Rahaq2_2232: nitrate ABC transporter, permease protein [K15577]
  Rahaq2_2233: nitrate transport ATP-binding subunits C and D [K15578; EC 7.3.2.4]
  Rahaq2_1594: ABC transporter, substrate-binding protein, aliphatic sulfonates family [K15553]
  Rahaq2_2343: ABC transporter, substrate-binding protein, aliphatic sulfonates family [K15553]
  Rahaq2_1592: ABC-type nitrate/sulfonate/bicarbonate transport system, permease component [K15554]
  Rahaq2_1591: ABC-type nitrate/sulfonate/bicarbonate transport system, ATPase component [K15555; EC 7.6.2.14]
  Rahaq2_3143: molybdenum ABC transporter, periplasmic molybdate-binding protein [K02020]
  Rahaq2_4149: molybdenum ABC transporter, periplasmic molybdate-binding protein [K02020]
  Rahaq2_3142: molybdate ABC transporter, permease protein [K02018]
  Rahaq2_3141: molybdenum ABC transporter, ATP-binding protein [K02017; EC 7.3.2.5]
  Rahaq2_3146: ABC-type molybdenum transport system, ATPase component/photorepair protein PhrA [K05776]
  Rahaq2_1627: ABC-type Fe3+ transport system, periplasmic component [K02012]
  Rahaq2_2316: ABC-type Fe3+ transport system, periplasmic component [K02012]
  Rahaq2_2434: ABC-type Fe3+ transport system, periplasmic component [K02012]
  Rahaq2_1628: ABC-type Fe3+ transport system, permease component [K02011]
  Rahaq2_2317: ABC-type Fe3+ transport system, permease component [K02011]
  Rahaq2_2435: ABC-type Fe3+ transport system, permease component [K02011]
  Rahaq2_1629: ABC-type spermidine/putrescine transport system, ATPase component [K02010; EC 7.2.2.7]
  Rahaq2_2315: ABC-type spermidine/putrescine transport system, ATPase component [K02010; EC 7.2.2.7]
  Rahaq2_2433: ABC-type spermidine/putrescine transport system, ATPase component [K02010; EC 7.2.2.7]
  Rahaq2_3848: thiamine ABC transporter, periplasmic binding protein [K02064]
  Rahaq2_3849: thiamine ABC transporter, permease protein [K02063]
  Rahaq2_3850: thiamine ABC transporter, ATP-binding protein [K02062; EC 7.6.2.15]
  Rahaq2_2567: spermidine/putrescine-binding periplasmic protein [K11073]
  Rahaq2_2564: ABC-type spermidine/putrescine transport system, permease component II [K11074]
  Rahaq2_2565: ABC-type spermidine/putrescine transport system, permease component I [K11075]
  Rahaq2_2566: spermidine/putrescine ABC transporter ATP-binding subunit [K11076; EC 7.6.2.16]
  Rahaq2_0789: ABC-type proline/glycine betaine transport system, periplasmic component [K02002]
  Rahaq2_0790: ABC-type proline/glycine betaine transport system, periplasmic component [K02002]
  Rahaq2_0791: ABC-type proline/glycine betaine transport system, permease component [K02001]
  Rahaq2_0792: glycine betaine/L-proline transport ATP binding subunit [K02000; EC 7.6.2.9]
  Rahaq2_2098: periplasmic glycine betaine/choline-binding (lipo)protein of an ABC-type transport system (osmoprotectant binding protein) [K05845]
  Rahaq2_3076: periplasmic glycine betaine/choline-binding (lipo)protein of an ABC-type transport system (osmoprotectant binding protein) [K05845]
  Rahaq2_2096: ABC-type proline/glycine betaine transport system, permease component [K05846]
  Rahaq2_2097: ABC-type proline/glycine betaine transport system, permease component [K05846]
  Rahaq2_3073: ABC-type proline/glycine betaine transport system, permease component [K05846]
  Rahaq2_3075: ABC-type proline/glycine betaine transport system, permease component [K05846]
  Rahaq2_2095: ABC-type proline/glycine betaine transport system, ATPase component [K05847; EC 7.6.2.9]
  Rahaq2_3074: ABC-type proline/glycine betaine transport system, ATPase component [K05847; EC 7.6.2.9]
  Rahaq2_0593: maltose-binding periplasmic protein [K10108]
  Rahaq2_0592: permease component of ABC-type sugar transporter [K10109]
  Rahaq2_0591: ABC-type maltose transport systems, permease component [K10110]
  Rahaq2_0594: ATPase component of ABC-type sugar transporter [K10111; EC 7.5.2.-]
  Rahaq2_1649: ATPase component of ABC-type sugar transporter [K10111; EC 7.5.2.-]
  Rahaq2_4321: ATPase component of ABC-type sugar transporter [K10111; EC 7.5.2.-]
  Rahaq2_2302: ATPase component of ABC-type sugar transporter [K10112; EC 7.5.2.-]
  Rahaq2_2442: ATPase component of ABC-type sugar transporter [K10112; EC 7.5.2.-]
  Rahaq2_4021: ATPase component of ABC-type sugar transporter [K10112; EC 7.5.2.-]
  Rahaq2_1650: maltose-binding periplasmic protein [K15770]
  Rahaq2_1651: permease component of ABC-type sugar transporter [K15771]
  Rahaq2_1652: ABC-type maltose transport systems, permease component [K15772]
  Rahaq2_4071: ABC-type transport system involved in resistance to organic solvents, auxiliary component [K07323]
  Rahaq2_4072: ABC-type transport system involved in resistance to organic solvents, periplasmic component [K02067]
  Rahaq2_4073: conserved hypothetical integral membrane protein [K02066]
  Rahaq2_4070: putative NTP binding protein (contains STAS domain) [K07122]
  Rahaq2_4074: ABC-type transport system involved in resistance to organic solvents, ATPase component [K02065]
  Rahaq2_1983: ABC-type sugar transport system, periplasmic component [K10439]
  Rahaq2_4523: ABC-type sugar transport system, periplasmic component [K10439]
  Rahaq2_1984: permease component of ribose/xylose/arabinose/galactoside ABC-type transporters [K10440]
  Rahaq2_4524: permease component of ribose/xylose/arabinose/galactoside ABC-type transporters [K10440]
  Rahaq2_1982: ABC-type sugar transport system, ATPase component [K10441; EC 7.5.2.7]
  Rahaq2_4525: ABC-type sugar transport system, ATPase component [K10441; EC 7.5.2.7]
  Rahaq2_4526: ABC-type ribose transport system, auxiliary component [K06726; EC 5.4.99.62]
  Rahaq2_2429: ABC-type sugar transport system, periplasmic component [K10537]
  Rahaq2_2427: permease component of ribose/xylose/arabinose/galactoside ABC-type transporters [K10538]
  Rahaq2_2428: ABC-type sugar transport system, ATPase component [K10539; EC 7.5.2.12]
  Rahaq2_4397: ABC-type sugar transport system, periplasmic component [K23508]
  Rahaq2_4394: permease component of ribose/xylose/arabinose/galactoside ABC-type transporters [K23509]
  Rahaq2_4395: permease component of ribose/xylose/arabinose/galactoside ABC-type transporters [K23509]
  Rahaq2_4396: ABC-type sugar transport system, ATPase component [K10820; EC 7.5.2.9]
  Rahaq2_1475: ABC-type sugar transport system, periplasmic component [K10540]
  Rahaq2_1477: ABC-type glucose/galactose transport system, permease component [K10541]
  Rahaq2_1476: ABC-type sugar transport system, ATPase component [K10542; EC 7.5.2.11]
  Rahaq2_2591: D-xylose ABC transporter, substrate-binding protein [K10543]
  Rahaq2_2589: ABC-type xylose transport system, permease component [K10544]
  Rahaq2_2590: D-xylose ABC transporter, ATP-binding protein [K10545; EC 7.5.2.10]
  Rahaq2_4741: rhamnose ABC transporter, rhamnose-binding protein [K10559]
  Rahaq2_4739: permease component of ribose/xylose/arabinose/galactoside ABC-type transporters [K10560]
  Rahaq2_4738: permease component of ribose/xylose/arabinose/galactoside ABC-type transporters [K10561]
  Rahaq2_4740: ABC-type sugar transport system, ATPase component [K10562; EC 7.5.2.-]
  Rahaq2_2241: ABC-type sugar transport system, periplasmic component [K05813]
  Rahaq2_3557: ABC-type sugar transport system, periplasmic component [K05813]
  Rahaq2_4300: ABC-type sugar transport system, periplasmic component [K05813]
  Rahaq2_2242: permease component of ABC-type sugar transporter [K05814]
  Rahaq2_3561: permease component of ABC-type sugar transporter [K05814]
  Rahaq2_4299: permease component of ABC-type sugar transporter [K05814]
  Rahaq2_2243: ABC-type sugar transport system, permease component [K05815]
  Rahaq2_3560: ABC-type sugar transport system, permease component [K05815]
  Rahaq2_4298: ABC-type sugar transport system, permease component [K05815]
  Rahaq2_2240: ATPase component of ABC-type sugar transporter [K05816; EC 7.6.2.10]
  Rahaq2_3558: ATPase component of ABC-type sugar transporter [K05816; EC 7.6.2.10]
  Rahaq2_4297: ATPase component of ABC-type sugar transporter [K05816; EC 7.6.2.10]
  Rahaq2_4547: phosphate ABC transporter, phosphate-binding protein [K02040]
  Rahaq2_4548: phosphate ABC transporter, permease protein PstC [K02037]
  Rahaq2_4549: phosphate ABC transporter, permease protein PstA [K02038]
  Rahaq2_4550: phosphate ABC transporter, ATP-binding protein [K02036; EC 7.3.2.1]
  Rahaq2_3095: phosphonate ABC transporter, periplasmic phosphonate binding protein [K02044]
  Rahaq2_3093: phosphonate ABC transporter, permease protein PhnE [K02042]
  Rahaq2_3094: phosphonate ABC transporter, permease protein PhnE [K02042]
  Rahaq2_3096: phosphonate ABC transporter, ATP-binding protein [K02041; EC 7.3.2.2]
  Rahaq2_1682: lysine-arginine-ornithine-binding periplasmic protein [K10013]
  Rahaq2_3128: periplasmic component of amino acid ABC-type transporter/signal transduction system [K10013]
  Rahaq2_3550: periplasmic component of amino acid ABC-type transporter/signal transduction system [K10013]
  Rahaq2_1312: amine acid ABC transporter, permease protein, 3-TM region, His/Glu/Gln/Arg/opine family [K10015]
  Rahaq2_1311: amine acid ABC transporter, permease protein, 3-TM region, His/Glu/Gln/Arg/opine family [K10016]
  Rahaq2_1313: ABC-type histidine transport system, ATPase component [K10017; EC 7.4.2.1]
  Rahaq2_1310: lysine-arginine-ornithine-binding periplasmic protein [K10014]
  Rahaq2_1431: periplasmic component of amino acid ABC-type transporter/signal transduction system [K10036]
  Rahaq2_1430: amine acid ABC transporter, permease protein, 3-TM region, His/Glu/Gln/Arg/opine family [K10037]
  Rahaq2_1429: ABC-type polar amino acid transport system, ATPase component [K10038; EC 7.4.2.1]
  Rahaq2_1481: lysine-arginine-ornithine-binding periplasmic protein [K09996]
  Rahaq2_1484: lysine-arginine-ornithine-binding periplasmic protein [K09997]
  Rahaq2_1482: amine acid ABC transporter, permease protein, 3-TM region, His/Glu/Gln/Arg/opine family [K09998]
  Rahaq2_1483: amine acid ABC transporter, permease protein, 3-TM region, His/Glu/Gln/Arg/opine family [K09999]
  Rahaq2_1485: ABC-type arginine transport system, ATPase component [K10000; EC 7.4.2.1]
  Rahaq2_3233: periplasmic component of amino acid ABC-type transporter/signal transduction system [K10001]
  Rahaq2_3235: amine acid ABC transporter, permease protein, 3-TM region, His/Glu/Gln/Arg/opine family [K10002]
  Rahaq2_3234: amine acid ABC transporter, permease protein, 3-TM region, His/Glu/Gln/Arg/opine family [K10003]
  Rahaq2_3236: ABC-type polar amino acid transport system, ATPase component [K10004; EC 7.4.2.1]
  Rahaq2_4134: periplasmic component of amino acid ABC-type transporter/signal transduction system [K09969]
  Rahaq2_4135: amine acid ABC transporter, permease protein, 3-TM region, His/Glu/Gln/Arg/opine family [K09970]
  Rahaq2_4136: amine acid ABC transporter, permease protein, 3-TM region, His/Glu/Gln/Arg/opine family [K09971]
  Rahaq2_4137: ABC-type polar amino acid transport system, ATPase component [K09972; EC 7.4.2.1]
  Rahaq2_2527: periplasmic component of amino acid ABC-type transporter/signal transduction system [K02424]
  Rahaq2_2526: amine acid ABC transporter, permease protein, 3-TM region, His/Glu/Gln/Arg/opine family [K10009]
  Rahaq2_2525: ABC-type polar amino acid transport system, ATPase component [K10010; EC 7.4.2.1]
  Rahaq2_2764: ABC-type branched-chain amino acid transport system, periplasmic component [K01999]
  Rahaq2_4306: ABC-type branched-chain amino acid transport system, periplasmic component [K01999]
  Rahaq2_2763: branched-chain amino acid ABC-type transport system, permease component [K01997]
  Rahaq2_4305: branched-chain amino acid ABC-type transport system, permease component [K01997]
  Rahaq2_2762: ABC-type branched-chain amino acid transport system, permease component [K01998]
  Rahaq2_4304: ABC-type branched-chain amino acid transport system, permease component [K01998]
  Rahaq2_2761: ABC-type branched-chain amino acid transport systems, ATPase component [K01995]
  Rahaq2_4303: ABC-type branched-chain amino acid transport systems, ATPase component [K01995]
  Rahaq2_2760: ABC-type branched-chain amino acid transport systems, ATPase component [K01996]
  Rahaq2_4302: ABC-type branched-chain amino acid transport systems, ATPase component [K01996]
  Rahaq2_0955: lipoprotein, YaeC family [K02073]
  Rahaq2_1257: lipoprotein, YaeC family [K02073]
  Rahaq2_2758: lipoprotein, YaeC family [K02073]
  Rahaq2_4672: lipoprotein, YaeC family [K02073]
  Rahaq2_0956: ABC-type metal ion transport system, permease component [K02072]
  Rahaq2_2756: ABC-type metal ion transport system, permease component [K02072]
  Rahaq2_0957: D-methionine ABC transporter, ATP-binding protein [K02071]
  Rahaq2_2757: ABC-type metal ion transport system, ATPase component [K02071]
  Rahaq2_0094: urea ABC transporter, urea binding protein [K11959]
  Rahaq2_0093: urea ABC transporter, permease protein UrtB [K11960]
  Rahaq2_0092: urea ABC transporter, permease protein UrtC [K11961]
  Rahaq2_0091: urea ABC transporter, ATP-binding protein UrtD [K11962]
  Rahaq2_0090: urea ABC transporter, ATP-binding protein UrtE [K11963]
  Rahaq2_3120: ABC-type branched-chain amino acid transport systems, ATPase component [K11963]
  Rahaq2_2036: ABC-type oligopeptide transport system, periplasmic component [K15580]
  Rahaq2_2196: ABC-type oligopeptide transport system, periplasmic component [K15580]
  Rahaq2_2939: ABC-type oligopeptide transport system, periplasmic component [K15580]
  Rahaq2_2037: ABC-type dipeptide/oligopeptide/nickel transport system, permease component [K15581]
  Rahaq2_2038: ABC-type dipeptide/oligopeptide/nickel transport system, permease component [K15582]
  Rahaq2_2039: oligopeptide/dipeptide ABC transporter, ATP-binding protein [K15583]
  Rahaq2_2040: oligopeptide/dipeptide ABC transporter, ATP-binding protein [K10823]
  Rahaq2_0117: ABC-type dipeptide transport system, periplasmic component [K12368]
  Rahaq2_1315: ABC-type dipeptide transport system, periplasmic component [K12368]
  Rahaq2_0118: ABC-type dipeptide/oligopeptide/nickel transport system, permease component [K12369]
  Rahaq2_0119: ABC-type dipeptide/oligopeptide/nickel transport system, permease component [K12370]
  Rahaq2_0120: oligopeptide/dipeptide ABC transporter, ATP-binding protein [K12371]
  Rahaq2_0121: oligopeptide/dipeptide ABC transporter, ATP-binding protein [K12372]
  Rahaq2_2783: ABC-type oligopeptide transport system, periplasmic component [K19226]
  Rahaq2_2784: ABC-type antimicrobial peptide transport system, permease component [K19227]
  Rahaq2_2785: ABC-type antimicrobial peptide transport system, permease component [K19228]
  Rahaq2_2786: oligopeptide/dipeptide ABC transporter, ATP-binding protein [K19229]
  Rahaq2_2787: ABC-type antimicrobial peptide transport system, ATPase component [K19230]
  Rahaq2_1464: ABC-type dipeptide transport system, periplasmic component [K13889]
  Rahaq2_2020: ABC-type dipeptide transport system, periplasmic component [K13889]
  Rahaq2_2493: ABC-type dipeptide transport system, periplasmic component [K13889]
  Rahaq2_1465: ABC-type dipeptide/oligopeptide/nickel transport system, permease component [K13890]
  Rahaq2_2019: ABC-type dipeptide/oligopeptide/nickel transport system, permease component [K13890]
  Rahaq2_2420: ABC-type dipeptide/oligopeptide/nickel transport system, permease component [K13890]
  Rahaq2_2492: ABC-type dipeptide/oligopeptide/nickel transport system, permease component [K13890]
  Rahaq2_1466: ABC-type dipeptide/oligopeptide/nickel transport system, permease component [K13891]
  Rahaq2_2018: ABC-type dipeptide/oligopeptide/nickel transport system, permease component [K13891]
  Rahaq2_2491: ABC-type dipeptide/oligopeptide/nickel transport system, permease component [K13891]
  Rahaq2_1463: ATPase component of various ABC-type transport systems with duplicated ATPase domain [K13892]
  Rahaq2_2494: ATPase component of various ABC-type transport systems with duplicated ATPase domain [K13892]
  Rahaq2_1400: ABC-type oligopeptide transport system, periplasmic component [K13893]
  Rahaq2_1399: ABC-type uncharacterized transport system, permease component [K13894]
  Rahaq2_1398: ABC-type uncharacterized transport system, permease component [K13895]
  Rahaq2_1397: ABC-type uncharacterized transport system, duplicated ATPase component [K13896]
  Rahaq2_4811: ABC-type Fe3+-citrate transport system, periplasmic component [K23181]
  Rahaq2_4813: ABC-type Fe3+-siderophore transport system, permease component [K23182]
  Rahaq2_4812: ABC-type Fe3+-siderophore transport system, permease component [K23183]
  Rahaq2_4814: ABC-type cobalamin/Fe3+-siderophore transport system, ATPase component [K23184; EC 7.2.2.18]
  Rahaq2_1958: ABC-type Fe3+-hydroxamate transport system, periplasmic component [K23227]
  Rahaq2_3738: ABC-type Fe3+-hydroxamate transport system, periplasmic component [K23227]
  Rahaq2_1957: ABC-type Fe3+-siderophore transport system, permease component [K23228]
  Rahaq2_3737: ABC-type Fe3+-siderophore transport system, permease component [K23228]
  Rahaq2_3739: ABC-type cobalamin/Fe3+-siderophore transport system, ATPase component [K10829; EC 7.2.2.16]
  Rahaq2_3732: ABC-type Fe3+-hydroxamate transport system, periplasmic component [K06858]
  Rahaq2_2856: ABC-type cobalamin transport system, permease component [K06073]
  Rahaq2_2854: ABC-type cobalamin transport system, ATPase component [K06074; EC 7.6.2.8]
  Rahaq2_2134: ABC-type Zn2+ transport system, periplasmic component/surface adhesin [K09815]
  Rahaq2_2132: ABC-type Mn2+/Zn2+ transport system, permease component [K09816]
  Rahaq2_2133: ATPase component of Mn/Zn ABC-type transporter [K09817; EC 7.2.2.20]
  Rahaq2_4890: ABC-type metal ion transport system, periplasmic component/surface adhesin [K11604]
  Rahaq2_4892: ABC-type Mn2+/Zn2+ transport system, permease component [K11605]
  Rahaq2_4893: ABC-type Mn2+/Zn2+ transport system, permease component [K11606]
  Rahaq2_4891: ATPase component of Mn/Zn ABC-type transporter [K11607]
  Rahaq2_2596: ABC-type sugar transport system, periplasmic component [K10555]
  Rahaq2_2598: permease component of ribose/xylose/arabinose/galactoside ABC-type transporters [K10556]
  Rahaq2_2597: permease component of ribose/xylose/arabinose/galactoside ABC-type transporters [K10557]
  Rahaq2_2599: ABC-type sugar transport system, ATPase component [K10558]
  Rahaq2_0624: ABC-type polysaccharide/polyol phosphate export systems, permease component [K09690]
  Rahaq2_0623: ABC-type polysaccharide/polyol phosphate transport system, ATPase component [K09691; EC 7.5.2.14]
  Rahaq2_2955: lipoprotein releasing system, transmembrane protein LolE [K09808]
  Rahaq2_2957: lipoprotein releasing system, transmembrane protein, LolC/E family [K09808]
  Rahaq2_2956: lipoprotein releasing system, ATP-binding protein [K09810; EC 7.6.2.-]
  Rahaq2_1271: heme exporter protein CcmD [K02196]
  Rahaq2_1270: heme exporter protein CcmC [K02195]
  Rahaq2_1269: heme exporter protein CcmB [K02194]
  Rahaq2_1268: heme ABC exporter, ATP-binding protein CcmA [K02193; EC 7.6.2.5]
  Rahaq2_3985: putative permease [K07091]
  Rahaq2_3984: putative permease [K11720]
  Rahaq2_4080: ABC-type (unclassified) transport system, ATPase component [K06861; EC 7.5.2.5]
  Rahaq2_4309: putative protein insertion permease FtsX [K09811]
  Rahaq2_4310: cell division ATP-binding protein FtsE [K09812]
  Rahaq2_1568: lipid A export permease/ATP-binding protein MsbA [K11085; EC 7.5.2.6]
  Rahaq2_3418: ABC-type multidrug transport system, ATPase and permease component [K18889]
  Rahaq2_3417: ABC-type multidrug transport system, ATPase and permease component [K18890]
  Rahaq2_2767: ABC-type bacteriocin/lantibiotic exporter with N-terminal double-glycine peptidase domain [K13409]
  Rahaq2_2653: fused permease/ATPase component of ABC transporter involved in Fe-S cluster assembly [K24821]
  Rahaq2_0172: ABC-type multidrug transport system, ATPase and permease component [K18893]
  Rahaq2_1373: type I secretion system ATPase, LssB family [K12541]
  Rahaq2_1503: cysteine export CydDC family ABC transporter permease subunit/ATP-binding protein CydC [K16012]
  Rahaq2_1504: cysteine export CydDC family ABC transporter permease subunit/ATP-binding protein CydD [K16013]
  Rahaq2_0060: ABC-type antimicrobial peptide transport system, ATPase component [K05685; EC 7.6.2.-]
  Rahaq2_2619: cyclic peptide transporter [K06159]
  Rahaq2_0861: ABC-type uncharacterized transport system, permease and ATPase component [K02471]
